Organism: Eilatimonas milleporae. Proteins placed by automatic annotation (unreviewed entries).

Sub-pathway: glutathione from L-cysteine and L-glutamate
Step 2 of 2: glutathione synthase (EC 6.3.2.3). Genes: gshB (BXY39_3361, A0A3M0BW81)
  gamma-L-glutamyl-L-cysteine + glycine + ATP = glutathione + ADP + phosphate + H(+) [RHEA:13557]

Pathway: glutathione biosynthesis (sulfur metabolism) in Eilatimonas milleporae.
